# Arginine biosynthesis - Polynucleobacter antarcticus
KEGG pathway pani00220
Organism: Polynucleobacter antarcticus (Prokaryotes > Bacteria > Betaproteobacteria > Polynucleobacter)
Projected from a reference pathway through KEGG orthologs, so not all of it need apply to this organism.
Class: Metabolism > Amino acid metabolism

Ornithine biosynthesis, glutamate => ornithine (module M00028, complete in this genome)
1) L-Glutamate => N-Acetyl-L-glutamate. Acetyl-CoA + L-Glutamate <=> CoA + N-Acetyl-L-glutamate (R00259, EC 2.3.1.1). Catalysed by glutamate N-acetyltransferase / amino-acid N-acetyltransferase: argJ (DCO16_00920); amino-acid N-acetyltransferase: DCO16_06675.
2) N-Acetyl-L-glutamate => N-Acetyl-L-glutamate 5-phosphate. ATP + N-Acetyl-L-glutamate <=> ADP + N-Acetyl-L-glutamate 5-phosphate (R02649, EC 2.7.2.8). Catalysed by acetylglutamate kinase: argB (DCO16_10795).
3) N-Acetyl-L-glutamate 5-phosphate => N-Acetyl-L-glutamate 5-semialdehyde. N-Acetyl-L-glutamate 5-semialdehyde + Orthophosphate + NADP+ <=> N-Acetyl-L-glutamate 5-phosphate + NADPH + H+ (R03443, EC 1.2.1.38). Catalysed by N-acetyl-gamma-glutamyl-phosphate reductase: DCO16_10140.
4) N-Acetyl-L-glutamate 5-semialdehyde => N-Acetylornithine. N-Acetylornithine + 2-Oxoglutarate <=> N-Acetyl-L-glutamate 5-semialdehyde + L-Glutamate (R02283, EC 2.6.1.11). Catalysed by acetylornithine/N-succinyldiaminopimelate aminotransferase: DCO16_09380.
5) N-Acetylornithine <=> L-Ornithine. N-Acetylornithine + L-Glutamate <=> L-Ornithine + N-Acetyl-L-glutamate (R02282, EC 2.3.1.35). Catalysed by glutamate N-acetyltransferase / amino-acid N-acetyltransferase: argJ.

Arginine biosynthesis, ornithine => arginine (module M00844, complete in this genome)
1) Carbamoyl phosphate + L-Ornithine => L-Citrulline. Carbamoyl phosphate + L-Ornithine <=> Orthophosphate + L-Citrulline (R01398, EC 2.1.3.3). Catalysed by ornithine carbamoyltransferase: argF (DCO16_09480).
2) L-Citrulline + L-Aspartate => N-(L-Arginino)succinate. ATP + L-Citrulline + L-Aspartate <=> AMP + Diphosphate + N-(L-Arginino)succinate (R01954, EC 6.3.4.5). Catalysed by argininosuccinate synthase: DCO16_09475.
3) N-(L-Arginino)succinate => L-Arginine + Fumarate. N-(L-Arginino)succinate <=> Fumarate + L-Arginine (R01086, EC 4.3.2.1). Catalysed by argininosuccinate lyase: argH (DCO16_02675).

Further reactions
  L-Glutamine => Carbamoyl phosphate. 2 ATP + L-Glutamine + HCO3- + H2O <=> 2 ADP + Orthophosphate + L-Glutamate + Carbamoyl phosphate (R00575, EC 6.3.5.5). Catalysed by carbamoyl-phosphate synthase large subunit: carB (DCO16_04360); carbamoyl-phosphate synthase small subunit: DCO16_04355.
  L-Glutamine => Ammonia. L-Glutamine + H2O <=> L-Glutamate + Ammonia (R00256, EC 6.3.5.5). Catalysed by carbamoyl-phosphate synthase large subunit: carB; carbamoyl-phosphate synthase small subunit: DCO16_04355.
  2-Oxoglutarate => L-Glutamate. L-Alanine + 2-Oxoglutarate <=> Pyruvate + L-Glutamate (R00258, EC 2.6.1.2). Catalysed by alanine-synthesizing transaminase: DCO16_08065.

Compounds on the reference map, across all species
CO2; Ammonia; L-Glutamate; 2-Oxoglutarate; L-Aspartate; L-Arginine; L-Glutamine; L-Ornithine; Urea; Fumarate; Carbamoyl phosphate; L-Citrulline; N-Acetylornithine; N-Acetyl-L-glutamate; Urea-1-carboxylate; N-Acetyl-L-glutamate 5-semialdehyde; N-(L-Arginino)succinate; N-Acetyl-L-glutamate 5-phosphate; N-Acetyl-L-citrulline; LysW-L-glutamate; LysW-L-glutamyl 5-phosphate; LysW-L-glutamate 5-semialdehyde; LysW-L-ornithine

Modules complete in this genome
  Ornithine biosynthesis, glutamate => ornithine (M00028)
  Arginine biosynthesis, ornithine => arginine (M00844)

Related pathways
  Citrate cycle (TCA cycle); Pyrimidine metabolism; Alanine, aspartate and glutamate metabolism; Arginine and proline metabolism; D-Amino acid metabolism; Nitrogen metabolism
